# Chromatin organisation > nucleosome remodeling > other chromatin remodeling activities > Rad54-like group > chromatin remodeling factor (ATRX)

Organism: Digitaria exilis
Source: MapMan bin assignment (PLAZA 5.0)

Genes assigned to this bin (1):
- Dexi9A01G0021630

Identifier: 12.4.8.1.2
Parent bin: Chromatin organisation > nucleosome remodeling > other chromatin remodeling activities > Rad54-like group
